Purine metabolism - Turicimonas muris YL45
KEGG pathway tmuy00230
Organism: Turicimonas muris YL45 (Prokaryotes > Bacteria > Betaproteobacteria > Burkholderiales)
Genes are placed on KEGG's reference pathway by orthology. The organism may not use every step.
Only part of this genome's gene assignments is listed here.
Class: Metabolism > Nucleotide metabolism

Reactions:
  5'-Phosphoribosyl-N-formylglycinamide => 2-(Formamido)-N1-(5'-phosphoribosyl)acetamidine. ATP + 5'-Phosphoribosyl-N-formylglycinamide + L-Glutamine + H2O <=> ADP + Orthophosphate + 2-(Formamido)-N1-(5'-phosphoribosyl)acetamidine + L-Glutamate (R04463, EC 6.3.5.3). Catalysed by phosphoribosylformylglycinamidine synthase: purL (I5Q81_04845).
  2-(Formamido)-N1-(5'-phosphoribosyl)acetamidine => Aminoimidazole ribotide. ATP + 2-(Formamido)-N1-(5'-phosphoribosyl)acetamidine <=> ADP + Orthophosphate + Aminoimidazole ribotide (R04208, EC 6.3.3.1). Catalysed by phosphoribosylformylglycinamidine cyclo-ligase: purM (I5Q81_03585).
  Xanthosine 5'-phosphate => GMP. ATP + Xanthosine 5'-phosphate + Ammonia <=> AMP + Diphosphate + GMP (R01230, EC 6.3.5.2). Catalysed by GMP synthase (glutamine-hydrolysing): guaA (I5Q81_01885).
  Xanthosine 5'-phosphate => GMP. ATP + Xanthosine 5'-phosphate + L-Glutamine + H2O <=> AMP + Diphosphate + GMP + L-Glutamate (R01231, EC 6.3.5.2). Catalysed by GMP synthase (glutamine-hydrolysing): guaA.

Modules complete in this genome:
  De novo purine biosynthesis, PRPP + glutamine => IMP (M00048)
